One subsystem of EMBL GEMs Loktanella hongkongensis DSM 17492, a genome-scale metabolic model of Loktanella hongkongensis DSM 17492: 5 reactions and 9 genes.
The model file names no subsystems; reactions are grouped by the subsystem or pathway that their identifiers have in BiGG, VMH, KEGG or MetaCyc, so a group may be only a fragment of its pathway.

reaction | equation | compartment | EC | gene rule | PMID
Alanine racemase | L-Alanine <=> D-Alanine | cytosol | 5.1.1.1 | WP_017927423.1 | -
D-Amino acid dehydrogenase | D-Alanine + FAD + H2O => FADH2 + Ammonium + Pyruvate | cytosol | 1.4.99.1 | WP_033315443.1 | -
L-asparaginase | L-Asparagine + H2O => L-Aspartate + Ammonium | cytosol | 3.5.1.38 | WP_017929035.1 | -
L-aspartate oxidase | L-Aspartate + H2O + O2 => Hydrogen peroxide + Ammonium + Oxaloacetate | cytosol | 1.4.3.2 | WP_017928282.1 | -
Aspartate transaminase | 2-Oxoglutarate + L-Aspartate <=> L-Glutamate + Oxaloacetate | cytosol | 2.6.1.1 | WP_017927125.1 or WP_017927615.1 or WP_017928336.1 or WP_017928395.1 or WP_033315581.1 | -

Genes: WP_017927423.1, WP_017929035.1, WP_017928282.1, WP_017927125.1, WP_017927615.1, WP_017928336.1, WP_017928395.1, WP_033315581.1, WP_033315443.1

Subsystem: Alanine and Aspartate Metabolism